D-erythroascorbate biosynthesis in Lodderomyces metapsilosis

Class: Cofactor biosynthesis. Proteins placed by automatic annotation (unreviewed entries).

Sub-pathway: dehydro-D-arabinono-1,4-lactone from D-arabinose
Step 2 of 2: D-arabinono-1,4-lactone oxidase (EC 1.1.3.37). Genes: I9W82_003880 (A0A8H7ZGR5)
  D-arabinono-1,4-lactone + O2 = dehydro-D-arabinono-1,4-lactone + H2O2 + H(+) [RHEA:23756]
